Valine, leucine and isoleucine degradation in Chryseobacterium taihuense CGMCC 1 10941
Subsystem of EMBL GEMs Chryseobacterium taihuense CGMCC 1 10941, a genome-scale metabolic model of Chryseobacterium taihuense CGMCC 1 10941. It holds 5 reactions and 2 genes.
The model file names no subsystems; reactions are grouped by the subsystem or pathway that their identifiers have in BiGG, VMH, KEGG or MetaCyc, so a group may be only a fragment of its pathway.

1. 3-hydroxyacyl-CoA dehydratase (3-hydroxyisobutyryl-CoA) (mitochondria) (ECOAH12), EC 4.2.1.17
   H2O + 2-Methylprop-2-enoyl-CoA => (S)-3-Hydroxyisobutyryl-CoA  (cytosol)

2. 2 Methylprop 2 enoyl CoA  2 Methylbut 2 enoyl CoA (ECOAH9ir), EC 4.2.1.17
   H2O + Trans-2-Methylbut-2-enoyl-CoA <=> (S)-3-Hydroxy-2-methylbutyryl-CoA  (cytosol)

3. 3 hydroxyacyl CoA dehydrogenase  2 Methylacetoacetyl CoA (HACD9), EC 1.1.1.35
   NAD+ + (S)-3-Hydroxy-2-methylbutyryl-CoA <=> H+ + NADH + 2-Methyl-3-acetoacetyl-CoA  (cytosol)
   Genes: WP_089743770.1

4. 2-Methylacetyl-CoA thiolase (MACCOAT), EC 2.3.1.9
   CoA + 2-Methyl-3-acetoacetyl-CoA => Acetyl-CoA + Propanoyl-CoA  (cytosol)
   Genes: WP_089743765.1

5. 2-oxoisovalerate dehydrogenase (acylating; 3-methyl-2-oxopentanoate) (OIVD3), EC 1.2.1.25
   (S)-3-Methyl-2-oxopentanoate + CoA + NAD+ => CO2 + NADH + 2-Methylbutanoyl-CoA  (cytosol)